A KEGG organism pathway
Organism: Ceratina calcarata (carpenter bee) (Eukaryotes > Animals > Insects > Hymenoptera)
Genes are placed on KEGG's reference pathway by orthology. The organism may not use every step.

## Genes
- Iswi (108631349): chromatin-remodeling complex ATPase chain Iswi [K11654; EC 5.6.2.-]
- Acf (108631906): bromodomain adjacent to zinc finger domain protein 1A isoform X1 [K11655]
- 108631402: bromodomain adjacent to zinc finger domain protein 2B-like isoform X1 [K26167]
- Chrac-16 (108629584): chromatin accessibility complex protein 1 [K11656]
- Chrac-14 (108628041): DNA polymerase epsilon subunit 3 [K02326; EC 2.7.7.7]
- E(bx) (108625360): nucleosome-remodeling factor subunit NURF301 isoform X1 [K11728]
- Caf1-55 (108628607): probable histone-binding protein Caf1 [K10752]
- 108630634: chromatin complexes subunit BAP18 isoform X1 [K23406]
- Nurf-38 (108631934): inorganic pyrophosphatase isoform X1 [K11726; EC 3.6.1.1]
- 108632914: serine/arginine repetitive matrix protein 2 isoform X1 [K25830]
- Mi-2 (108622575): chromodomain-helicase-DNA-binding protein Mi-2 homolog isoform X1 [K11643; EC 5.6.2.-]
- HDAC1 (108625611): histone deacetylase Rpd3 [K06067; EC 3.5.1.98]
- MBD-like (108629270): methyl-CpG-binding domain protein 3 isoform X1 [K11590]
- MTA1-like (108626716): metastasis-associated protein MTA3 isoform X1 [K11660]
- simj (108628459): transcriptional repressor p66-beta isoform X1 [K23194]
- brm (108627955): ATP-dependent helicase brm isoform X1 [K11647; EC 5.6.2.-]
- Snr1 (108631380): SWI/SNF-related matrix-associated actin-dependent regulator of chromatin subfamily [K11648]
- mor (108630666): SWI/SNF complex subunit SMARCC2 [K11649]
- Bap60 (108624934): brahma-associated protein of 60 kDa isoform X1 [K11650]
- 108631361: glutenin, low molecular weight subunit-like [K11651]
- 108631575: RNA polymerase II degradation factor 1 [K11651]
- 108624977: actin, clone 205 [K05692]
- 108624978: actin, clone 205 [K05692]
- 108624979: actin, muscle [K05692]
- 108632332: actin-5C [K05692]
- 108633145: actin, clone 403-like [K05692]
- Bap55 (108627646): actin-like protein 6B [K11652]
- 108631570: actin-like protein 6B [K11652]
- BCL7-like (108626840): B-cell CLL/lymphoma 7 protein family member [K25605]
- osa (108631248): trithorax group protein osa isoform X1 [K11653]
- Lint-O (108626444): uncharacterized protein LOC108626444 isoform X1 [K13196]
- d4 (108632881): zinc finger protein ubi-d4
- Bap170 (108632755): AT-rich interactive domain-containing protein 2-like isoform X1 [K11765]
- polybromo (108630307): protein polybromo-1 [K11757]
- Brd7-9 (108629278): bromodomain-containing protein 7 isoform X1 [K11723]
- Ino80 (108624095): chromatin-remodeling ATPase INO80 isoform X1 [K11665; EC 5.6.2.-]
- 108631106: INO80 complex subunit [K11666]
- 108631337: INO80 complex subunit [K11667]

The pathway described above: ATP-dependent chromatin remodeling - Ceratina calcarata (carpenter bee)
KEGG pathway ccal03082
Class: Genetic Information Processing > Chromosome
